# RNA biosynthesis > transcriptional regulation > transcription factor (HUA2)

Organism: Chenopodium quinoa
Source: MapMan bin assignment (MapMan store resource 546)

Genes assigned to this bin (4):
aur62015236-ra aur62039895-ra aur62017698-ra aur62036789-ra

Identifier: 15.5.46
Parent bin: RNA biosynthesis > transcriptional regulation
